AGORA2 Acinetobacter baumannii AB31: Fatty acid oxidation
Organism: Acinetobacter baumannii AB31
8 reactions and 11 genes.

- Acetyl-CoA + Butanoyl-CoA ⇌ 3-Oxohexanoyl-CoA + Coenzyme A in the cytosol. acetyl-CoA C-acyltransferase (butanoyl-CoA) (r) (EC 2.3.1.16), encoded by (Acinetobacter_baumannii_AB31__.RAST.CDS.2325 or Acinetobacter_baumannii_AB31__.RAST.CDS.2335 or Acinetobacter_baumannii_AB31__.RAST.CDS.2123 or Acinetobacter_baumannii_AB31__.RAST.CDS.606 or Acinetobacter_baumannii_AB31__.RAST.CDS.2732) or (Acinetobacter_baumannii_AB31__.RAST.CDS.803 or Acinetobacter_baumannii_AB31__.RAST.CDS.2325 or Acinetobacter_baumannii_AB31__.RAST.CDS.2123 or Acinetobacter_baumannii_AB31__.RAST.CDS.2732 or Acinetobacter_baumannii_AB31__.RAST.CDS.606 or Acinetobacter_baumannii_AB31__.RAST.CDS.1742 or Acinetobacter_baumannii_AB31__.RAST.CDS.2335 or Acinetobacter_baumannii_AB31__.RAST.CDS.763).
- Acetyl-CoA + Hexanoyl-CoA (n-C6:0CoA) ⇌ 3-Oxooctanoyl-CoA + Coenzyme A in the cytosol. acetyl-CoA C-acyltransferase (hexanoyl-CoA) (r) (EC 2.3.1.16), encoded by Acinetobacter_baumannii_AB31__.RAST.CDS.2123 or Acinetobacter_baumannii_AB31__.RAST.CDS.2335 or Acinetobacter_baumannii_AB31__.RAST.CDS.2325 or Acinetobacter_baumannii_AB31__.RAST.CDS.2732 or Acinetobacter_baumannii_AB31__.RAST.CDS.606.
- Acetyl-CoA + Octanoyl-CoA (n-C8:0CoA) ⇌ 3-Oxodecanoyl-CoA + Coenzyme A in the cytosol. acetyl-CoA C-acyltransferase (octanoyl-CoA) (r) (EC 2.3.1.16), encoded by Acinetobacter_baumannii_AB31__.RAST.CDS.2335 or Acinetobacter_baumannii_AB31__.RAST.CDS.2325 or Acinetobacter_baumannii_AB31__.RAST.CDS.2123 or Acinetobacter_baumannii_AB31__.RAST.CDS.606 or Acinetobacter_baumannii_AB31__.RAST.CDS.2732.
- Acetyl-CoA + Decanoyl-CoA (n-C10:0CoA) ⇌ 3-Oxododecanoyl-CoA + Coenzyme A in the cytosol. acetyl-CoA C-acyltransferase (decanoyl-CoA) (r) (EC 2.3.1.16), encoded by Acinetobacter_baumannii_AB31__.RAST.CDS.2732 or Acinetobacter_baumannii_AB31__.RAST.CDS.606 or Acinetobacter_baumannii_AB31__.RAST.CDS.2123 or Acinetobacter_baumannii_AB31__.RAST.CDS.2325 or Acinetobacter_baumannii_AB31__.RAST.CDS.2335.
- Acetyl-CoA + Dodecanoyl-CoA (n-C12:0CoA) ⇌ 3-Oxotetradecanoyl-CoA + Coenzyme A in the cytosol. acetyl-CoA C-acyltransferase (dodecanoyl-CoA) (r) (EC 2.3.1.16), encoded by Acinetobacter_baumannii_AB31__.RAST.CDS.2335 or Acinetobacter_baumannii_AB31__.RAST.CDS.2325 or Acinetobacter_baumannii_AB31__.RAST.CDS.2123 or Acinetobacter_baumannii_AB31__.RAST.CDS.2732 or Acinetobacter_baumannii_AB31__.RAST.CDS.606.
- Acetyl-CoA + Tetradecanoyl-CoA (n-C14:0CoA) ⇌ 3-oxopalmitoyl-CoA(4-) + Coenzyme A in the cytosol. acetyl-CoA C-acyltransferase (tetradecanoyl-CoA) (r) (EC 2.3.1.16), encoded by Acinetobacter_baumannii_AB31__.RAST.CDS.2123 or Acinetobacter_baumannii_AB31__.RAST.CDS.2325 or Acinetobacter_baumannii_AB31__.RAST.CDS.2335 or Acinetobacter_baumannii_AB31__.RAST.CDS.2732 or Acinetobacter_baumannii_AB31__.RAST.CDS.606.
- acyl carrier protein + Acetyl-CoA ⇌ Acetyl-ACP + Coenzyme A in the cytosol. Acetyl Coenzyme A Acp Transacylase (EC 2.3.1.38), encoded by Acinetobacter_baumannii_AB31__.RAST.CDS.1529 and unknown gene.
- acyl carrier protein + Malonyl-CoA ⇌ Coenzyme A + Malonyl-[acyl-carrier protein] in the cytosol. Malonyl Coenzyme A-Acp Transacylase (EC 2.3.1.85), encoded by Acinetobacter_baumannii_AB31__.RAST.CDS.1820 or Acinetobacter_baumannii_AB31__.RAST.CDS.1045.